Lipid IV(A) biosynthesis in Pedobacter ginsengisoli

Class: Glycolipid biosynthesis. Proteins placed by automatic annotation (unreviewed entries).

Sub-pathway: lipid IV(A) from (3R)-3-hydroxytetradecanoyl-[acyl-carrier-protein] and UDP-N-acetyl-alpha-D-glucosamine
Step 2 of 6: UDP-3-O-acyl-N-acetylglucosamine deacetylase (EC 3.5.1.108); 3-hydroxyacyl-[acyl-carrier-protein] dehydratase (EC 4.2.1.59). Genes: lpxC (CPT03_18535, A0A2D1U9N5)
  a UDP-3-O-[(3R)-3-hydroxyacyl]-N-acetyl-alpha-D-glucosamine + H2O = a UDP-3-O-[(3R)-3-hydroxyacyl]-alpha-D-glucosamine + acetate [RHEA:67816]
  a (3R)-hydroxyacyl-[ACP] = a (2E)-enoyl-[ACP] + H2O [RHEA:13097]
Step 6 of 6: tetraacyldisaccharide 4'-kinase (EC 2.7.1.130). Genes: lpxK (CPT03_21445, A0A2D1UB51)
  a lipid A disaccharide + ATP = a lipid IVA + ADP + H(+) [RHEA:67840]
